Protein modification > glycosylation > N-linked glycosylation > dolichol-phosphate-linked oligosaccharide precursor assembly > alpha-1,3/1,6-mannosyltransferase (ALG2)
Chlamydomonas reinhardtii, MapMan bin assignment (PLAZA 5.0)

Identifier: 18.1.1.4.4
Parent bin: Protein modification > glycosylation > N-linked glycosylation > dolichol-phosphate-linked oligosaccharide precursor assembly

Genes assigned to this bin (1):
- CHLRE_02g095147v5 (uncharacterized protein)
